Organism: Rattus norvegicus (translated from human by orthology)
Evidence: text mining, prediction, high-throughput screens or automatic expansion of pathway diagrams; not curated as such by hand

Text-mined or predicted regulation:
- A6JJR8 acts on [this gene product] [NetworKIN; PMID 17570479]
- Akt1 (RAC-alpha serine/threonine-protein kinase) acts on [this gene product] [NetworKIN; PMID 17570479]
- Cdc42bpa acts on [this gene product] [NetworKIN; PMID 17570479]
- Cdk2 acts on [this gene product] [NetworKIN; PMID 17570479]
- Csnk1e acts on [this gene product] [NetworKIN; PMID 17570479]
- D4A5V8 acts on [this gene product] [NetworKIN; PMID 17570479]
- Gsk3b acts on [this gene product] [NetworKIN; PMID 17570479]
- Mapk3 (Mitogen-activated protein kinase 3) acts on [this gene product] [NetworKIN; PMID 17570479]
- Mapk8 acts on [this gene product] [NetworKIN; PMID 17570479]
- Prkcb (Protein kinase C beta type) acts on [this gene product] [NetworKIN; PMID 17570479]
- Prkdc acts on [this gene product] [NetworKIN; PMID 17570479]
- Prkg1 acts on [this gene product] [NetworKIN; PMID 17570479]
- Rps6ka3 acts on [this gene product] [NetworKIN; PMID 17570479]
- Transcription factors without a cited paper, each regulates transcription of [this gene product]: A0A0A0MY02, A0A8I5ZRK7, A6HRJ3, Atf2, Creb3l1, Klf1, Mynn, Rara, Six5, Smad5, Tfdp1, Zfx [ReMap, DoRothEA confidence D]; A0A8I5ZMQ8, A6IHU9, A6KC47, Egr1, Esr1, Ets1, Foxa1, Hnf4a, Tfap2c [PAZAR, DoRothEA confidence D]

Target: Srrm2
Identifier: A0A8I6A2Y2